Prephenate biosynthesis in Achlya hypogyna

Class: Metabolic intermediate biosynthesis. Proteins placed by automatic annotation (unreviewed entries).

Other members. Genes: ACHHYP_14178 (A0A1V9YDW9)
